D-alanine biosynthesis in Compostibacillus humi

Class: Amino-acid biosynthesis. Proteins placed by automatic annotation (unreviewed entries).

Sub-pathway: D-alanine from L-alanine
Step 1 of 1: alanine racemase (EC 5.1.1.1). Genes: GCM10010978_16440 (A0A8J2XI79), alr2 (GCM10010978_15150, A0A8J2ZTA0)
  L-alanine = D-alanine [RHEA:20249]
